Escherichia coli O157:H7 ECP17-46

Carbohydrate-active enzymes of this genome, by CAZy family (locus or protein name [GenBank protein]).
Taxonomy ID: 83334
Lineage: cellular organisms; Bacteria; Pseudomonadati; Pseudomonadota; Gammaproteobacteria; Enterobacterales; Enterobacteriaceae; Escherichia; Escherichia coli
Glycoside Hydrolases (GH) in 52 proteins; GlycosylTransferases (GT) in 47 proteins; Carbohydrate Esterases (CE) in 6 proteins; Carbohydrate-Binding Modules (CBM) in 8 proteins

GH1
  FGA21_04545 [QCV16080.1]
  FGA21_05590 [QCV16262.1]
GH2
  FGA21_03620 (EbgA) [QCV15923.1]
  FGA21_22025 [QCV19162.1]
GH3
  FGA21_12195 (NagZ) [QCV17424.1]
  FGA21_08970 (BglX) [QCV16872.1]
GH4
  FGA21_16825 [QCV18223.1]
  FGA21_00080 [QCV15270.1]
  FGA21_25405 (MelA) [QCV19761.1]
GH8
  FGA21_01275 (BcsZ) [QCV20188.1]
GH13
  FGA21_17980 (AmyA) [QCV18434.1]
  FGA21_24775 (TreC) [QCV19647.1]
  FGA21_01030 (MalS) [QCV15442.1]
GH23
  FGA21_24090 (SltY) [QCV19527.1]
  FGA21_04210 (MltC) [QCV20203.1]
  FGA21_13220 (EmtA) [QCV17609.1]
  FGA21_06420 (MltF) [QCV16400.1]
GH23+CBM50+CBM50
  FGA21_22975 (MltD) [QCV19325.1]
GH24
  FGA21_12430 [QCV17466.1]
  FGA21_10690 [QCV17166.1]
  FGA21_18370 [QCV18501.1]
  FGA21_19790 [QCV18759.1]
  FGA21_07725 [QCV16635.1]
  FGA21_09240 [QCV16921.1]
  FGA21_13785 [QCV17699.1]
  FGA21_15860 [QCV18054.1]
  FGA21_15505 [QCV17999.1]
GH25
  FGA21_09610 [QCV16985.1]
GH31
  FGA21_26820 (YihQ) [QCV20013.1]
  FGA21_00515 (YicI) [QCV15349.1]
GH32
  FGA21_07375 [QCV16578.1]
GH37
  FGA21_01335 (TreF) [QCV15498.1]
  FGA21_13280 (TreA) [QCV17621.1]
GH63
  FGA21_03600 [QCV15919.1]
GH65
  FGA21_14375 (YcjT) [QCV17796.1]
GH73
  FGA21_12070 (FlgJ) [QCV17399.1]
GH77
  FGA21_02050 (MalQ) [QCV15632.1]
GH102
  FGA21_05090 (MltA) [QCV16171.1]
GH103
  FGA21_05665 (MltB) [QCV16275.1]
GH104
  FGA21_09790 [QCV17019.1]
  FGA21_12880 [QCV17546.1]
GH127
  FGA21_01000 [QCV15437.1]
GH186
  FGA21_11910 (MdoG) [QCV20281.1]
  FGA21_14690 [QCV17856.1]
GHnc
  FGA21_04865 [QCV16133.1]
  FGA21_01035 [QCV15443.1]
  FGA21_00295 (EtgA) [QCV15309.1]
  FGA21_12145 (YceG) [QCV17414.1]
GT1
  FGA21_11635 [QCV17327.1]
GT2
  FGA21_10130 [QCV17077.1]
  FGA21_10140 [QCV17079.1]
  FGA21_11115 (PgaC) [QCV17239.1]
  FGA21_11915 (MdoH) [QCV17370.1]
  FGA21_10035 (WcaA) [QCV17059.1]
  FGA21_01265 (BcsA) [QCV15485.1]
  FGA21_10055 (WcaE) [QCV17063.1]
  FGA21_08350 (ArnC) [QCV16756.1]
  FGA21_01680 [QCV15560.1]
  FGA21_00805 (WaaH) [QCV15400.1]
GT4
  FGA21_00765 [QCV15392.1]
  FGA21_27925 [QCV20445.1]
  FGA21_00740 [QCV15387.1]
  FGA21_10110 (WcaL) [QCV17073.1]
  FGA21_10155 [QCV17082.1]
  FGA21_10080 (WcaI) [QCV17067.1]
GT5
  FGA21_01970 (GlgA) [QCV15616.1]
GT8
  FGA21_00750 (WaaO) [QCV15389.1]
  FGA21_00760 [QCV15391.1]
GT9
  FGA21_00780 (RfaF) [QCV15395.1]
  FGA21_00775 (RfaC) [QCV15394.1]
  FGA21_00735 (RfaQ) [QCV15386.1]
GT19
  FGA21_23125 (LpxB) [QCV19349.1]
GT20
  FGA21_17650 (OtsA) [QCV18377.1]
GT26
  FGA21_27265 (RffM) [QCV20088.1]
GT28
  FGA21_23570 (MurG) [QCV19434.1]
GT30
  FGA21_00730 [QCV15385.1]
GT35
  FGA21_02045 (MalP) [QCV15631.1]
  FGA21_01975 [QCV15617.1]
GT44
  FGA21_27760 (ToxB) [QCV20424.1]
  FGA21_04100 [QCV16006.1]
  FGA21_04095 (fragment) [QCV16005.1]
GT51
  FGA21_02960 (MtgA) [QCV15798.1]
  FGA21_02150 (MrcA) [QCV15652.1]
  FGA21_23285 (MrcB) [QCV19379.1]
  FGA21_06615 (PbpC) [QCV16438.1]
GT56
  FGA21_27275 (RffT) [QCV20090.1]
GT83
  FGA21_08335 (ArnT) [QCV16753.1]
GT119
  FGA21_20635 (MrdB) [QCV18900.1]
  FGA21_23575 (FtsW) [QCV19435.1]
GT120
  FGA21_27270 (WzyE) [QCV20089.1]
GT121
  FGA21_00770 (RfaL) [QCV15393.1]
GTnc
  FGA21_10045 (WcaC) [QCV17061.1]
  FGA21_21015 (NrfB) [QCV18970.1]
  FGA21_19660 (Nleb2) [QCV18734.1]
  FGA21_04115 (NleB) [QCV16008.1]
CE4+GH153
  FGA21_11120 (PgaB) [QCV17240.1]
CE8
  FGA21_19910 [QCV18780.1]
CE9
  FGA21_03330 (NagA) [QCV15866.1]
  FGA21_20445 (NagA) [QCV18873.1]
CE11
  FGA21_23540 (LpxC) [QCV19428.1]
CEnc
  FGA21_24525 [QCV20401.1]
CBM34+GH13
  FGA21_21745 (MalZ) [QCV19109.1]
CBM48+GH13
  FGA21_01955 (GlgB) [QCV15613.1]
  FGA21_01960 (GlgX) [QCV15614.1]
CBM50
  FGA21_17455 (MepM) [QCV18341.1]
  FGA21_05855 (KbP) [QCV16308.1]
  FGA21_04730 [QCV16113.1]
  FGA21_05470 (NlpD) [QCV16240.1]